Organism: Corchorus capsularis
Source: CcapsularisCyc enzyme list, placed on PMN pathways by enzyme name (computationally predicted pathway/genome database)

Reactions in order:
1. a (2R,3S,4S)-leucoanthocyanidin + 2-oxoglutarate + dioxygen => a (4S)- 2,3-dehydroflavan-3,4-diol + succinate + CO2 + H2O (EC 1.14.20.4)
   enzyme: anthocyanidin synthase, encoded by CCACVL1_07703, CCACVL1_28965, CCACVL1_30638
2. a (4S)- 2,3-dehydroflavan-3,4-diol + H+ => an anthocyanidin with a 3-hydroxy group + H2O (spontaneous)
3. UDP-α-D-glucose + an anthocyanidin with a 3-hydroxy group => an anthocyanidin-3-O-β-D-glucoside + UDP + H+ (EC 2.4.1.115)
   enzyme: anthocyanidin 3-O-glucosyltransferase, encoded by CCACVL1_04233, CCACVL1_04234, CCACVL1_10304, CCACVL1_21320

Genes (7): CCACVL1_07703, CCACVL1_28965, CCACVL1_30638, CCACVL1_04233, CCACVL1_04234, CCACVL1_10304, CCACVL1_21320

The pathway described above is: anthocyanin biosynthesis

Identifier: PWY-5125
Synonyms: cyanidin 3-O-glucoside biosynthesis
Pathway class: Anthocyanin Biosynthesis
Linked pathways: leucopelargonidin and leucocyanidin biosynthesis; (2R,3S,4S)-leucopelargonidin -> leucopelargonidin and leucocyanidin biosynthesis; (2R,3S,4S)-leucocyanidin -> leucopelargonidin and leucocyanidin biosynthesis
Evidence in the reference record: experimental
References: PMID 11130659, 14561507, 16084717, 15282635, 12828368, 11960739, 11820759, 14552794, 16106293, 11796114, 16494872, 10074715, 11316805, 12240335, 15647808, 15807784, 8819318, 11743081, 3970546, 16464150, 15882656, 12586894, 10938372, 14675436, 11117881, 12789508, 15860424

Summary (from the reference record of this pathway):
General background: Anthocyanins are water-soluble, secondary plant products that constitute a major subgroup (about 15 to 20%) of flavonoids. Almost all vascular plants possess basic anthocyanins such as pelargonidin-3-O-glucoside and cyaniding-3-O-glucoside (this pathway) responsible for the red to magenta coloration of flowers and fruits and delphinidin-3-O-glucoside (anthocyanin biosynthesis (delphinidin 3-O-glucoside)) introducing blue tones to the floral organs of plants [PMID 11130659]. Anthocyanins play important roles as pigments of flowers and fruits in numerous plants across the plant kingdom to attract insects for pollination and act as protectants against UV-B irradiation [PMID 14561507]. They also exhibit anti-oxidant activities and therefore may serve as potential anticancer [PMID 16084717] and anti-arteriosclerosis compounds in human health [PMID 15282635] [PMID 12828368] [PMID 11960739]. Anthocyanines constitute biological active metabolites that also modulate inter-species relationships being intimately connected with the co-existence of plants with, e.g. insects, mammals, and birds [PMID 11820759]. About the pathway: Enzymes: The crucial step in this pathway is the oxidation of leucoanthocyanidins to generate respective cyanidins. Despite of intensive research over the last years (e.g. [PMID 14552794] [PMID 16106293]) this enzymatic step is still not completely understood and requires further study. Anthocyanidin synthase (ANS), a 2-oxoglutarate iron-dependent oxygenase, catalyzes the penultimate step in the biosynthesis of the anthocyanin class of flavonoids [PMID 11796114]. Anthocyanidin synthase catalyzes the in vitro conversion of leucoanthocyanidins to dihydroflavonol and flavonol intermediates (cis- and trans-isoforms) and to a minor degree anthocyanidins. In addition, (+)-catechin was found to be accepted by the ANS forming a 4,4-dimer of the oxidized (+)-catechin [PMID 16494872]. The formation of colored anthocyanidins such as pelargonidin and cyanidin from colorless leucoanthocyanidins (leucopelargonidin, leucocyanidin) was detected by the ANS-catalyzed reaction in the presence of ferrous ion, 2-oxoglutarate and ascorbate, being followed by acidification with HCI [PMID 10074715]. It has been shown that recombinant ANSs from several model plant species, snapdragon, petunia, torenia, and maize, catalyze the formation of anthocyanidins in vitro through a 2-oxoglutarate-dependent oxidation of corresponding leucoanthocyanidins [PMID 11316805]. Assuming that the site of initial oxidation is the same for anthocyanidin and dihydroflavonol formation, evidence is presented for initial oxidation at the C-3 position of the flavonoid C-ring and for two bifurcating steps during catalysis by anthocyanidin synthase [PMID 12240335]. It is assumed that the anthocyanidin synthase proceeds via stereospecific hydroxylation at the C-3 atom of the leucocyanidins which furthermore spontaneously dehydrate and finally form stable isomers, i.e. anthocyanidin pseudobase (3-flaven-2,3-diol). The other enzyme of the pathway, UDPG: flavonoid 3-O-glucosyltransferase (3-UGT) is considered as a final enzyme necessary for producing the earliest stable anthocyanin molecules in plant cells. Glucosylation is one of the most prominent modifications of compounds involved in plant secondary metabolism and often represents final steps within a pathway [PMID 15647808]. Flavonoid 3-O-glucosyltransferases catalyzing red to magenta colored anthocyanins have been identified in many plant genera such as Arabidopsis [PMID 15807784] and Gentiana [PMID 8819318]. Regulation: The flavonoid biosynthetic pathway belongs to one of the most intensely studied areas of plant secondary metabolism [PMID 11743081] and provides probably the best-investigated regulatory system in plants [PMID 15860424]. It has long been suggested that enzymes involved in the phenylpropanoid and flavonoid pathweay form multienzyme complexes that channel substrates towards required metabolic routes and entail a complex regulation [PMID 3970546]. Anthocyanin and proanthocyanin biosynthesis is basically regulated by transcription factors with MYB or helix-loop-helix (HLH) domains and a WD40 protein. Those proteins are able to mutually interact in response to the demand of the plant resulting in the activation of corresponding structural pigmentation genes [PMID 16464150] [PMID 15882656] [PMID 12586894]. Little is known so far what regulates the regulators, but light and plant hormones have been established to be central to the expression of anthocyanin biosynthetic genes [PMID 16464150]. Transport: Anthocyanins are known to be accumulated in vacuoles where the acidic environment finally causes the alteration from colorless to colored pigments. A growing body of evidence specifies that flavonoid synthesis takes place in the cytoplasm indicating that a transport step is involved in the overall biosynthesis scheme [PMID 16464150]. Genes encoding glutathione S-transferases (GST's) linked to the sequestration of anthocyanins into the tonoplast have been found in Petunia (AN9) [PMID 10938372], carnation [PMID 12789508] and Arabidopsis (TT19) [PMID 14675436]. Besides transporters that bind to certain anthocyanins and carry them to the vacuole special intravacuolar bodies, i.e. anthocyanic vacuolar inclusions (AVIs) have been found to be involved in the transport and/or accumulation of anthocyanins. They appear to serve as anthocyanin traps concentrating the pigments (preferentially anthocyanidin 3,5-diglycosides) to a proteinaceous matrix [PMID 11117881].
